Clusters of the STRING functional association network
Organism: Enterococcus durans
Each line gives the genes, then the name.

yidA_3, pbuG_2, LIU_05915, LIU_05920, LIU_05925 -> Mixed, incl. Purine nucleobase transport, and Riboflavin metabolism
LIU_02260, LIU_03280, LIU_03285, LIU_06235, LIU_06240, LIU_06245, LIU_06250, LIU_06260, LIU_07260, LIU_07420, LIU_07865, LIU_07870, LIU_07875, LIU_07880, LIU_08230, LIU_08550, LIU_08555, LIU_08775, LIU_10695, LIU_11130, LIU_11135, LIU_11440, LIU_11450, LIU_13365 -> Mixed, incl. N-acyltransferase activity, and NUDIX domain
LIU_02260, LIU_06235, LIU_06240, LIU_06245, LIU_06250, LIU_06260, LIU_07260, LIU_07420, LIU_08230, LIU_08550, LIU_08555, LIU_08775, LIU_10695, LIU_11130, LIU_11135, LIU_11440, LIU_11450, LIU_13365 -> Mixed, incl. Peptidyl-serine acetylation, and Protein of unknown function (DUF1048)
LIU_06235, LIU_06240, LIU_06245, LIU_06250, LIU_07260, LIU_08230, LIU_10695 -> Mixed, incl. Protein of unknown function (DUF1048), and FMN-binding split barrel
LIU_07420, LIU_08550, LIU_08555, LIU_08775, LIU_11130, LIU_11135 -> Peptidyl-serine acetylation, and Cro/C1-type helix-turn-helix domain
LIU_03280, LIU_03285, LIU_07865, LIU_07870, LIU_07875, LIU_07880 -> Mixed, incl. HAD-superfamily hydrolase,subfamily IIIA, and DeoR C-terminal sensor domain
iscS_2, metN2_1, LIU_04255, metQ_1, sufC, LIU_04270, LIU_04275, LIU_04280, sufB, metN, metP_2, metQ_2, LIU_06675, LIU_06680, LIU_06685, LIU_07235, LIU_07240, yitW, LIU_07885, LIU_07890, LIU_07895, LIU_11765, rex-2, thiI, LIU_11900, LIU_12095 -> Mixed, incl. Iron-sulfur cluster assembly, and NlpA lipoprotein
iscS_2, metN2_1, LIU_04255, metQ_1, sufC, LIU_04270, LIU_04275, LIU_04280, sufB, metN, metP_2, metQ_2, yitW, LIU_07885, LIU_07890, LIU_07895, LIU_11765, rex-2, thiI, LIU_11900, LIU_12095 -> Mixed, incl. Iron-sulfur cluster assembly, and NlpA lipoprotein
iscS_2, sufC, LIU_04270, LIU_04275, LIU_04280, sufB, yitW, LIU_11765, rex-2, thiI, LIU_11900, LIU_12095 -> Iron-sulfur cluster assembly, and Sulfur relay system
iscS_2, LIU_11765, thiI, LIU_11900, LIU_12095 -> Sulfur relay system
sufC, LIU_04270, LIU_04275, LIU_04280, sufB -> SUF system FeS cluster assembly, SufBD, and Sulfurtransferase activity
metN, metP_2, metQ_2, LIU_07885, LIU_07890, LIU_07895 -> NlpA lipoprotein, and Methionine transport
LIU_06675, LIU_06680, LIU_06685, LIU_07235, LIU_07240 -> Uncharacterised membrane protein YitT, and Cellular response to DNA damage stimulus
guaB_2-2, metN_3, LIU_09305, livH, braC, LIU_09855, LIU_09865, LIU_10995, LIU_11010, LIU_11020, yidD_2, LIU_11030 -> Mixed, incl. ABC transporter, permease, and dGTP metabolic process
guaB_2-2, metN_3, LIU_09305, livH, braC -> ABC transporter, permease, and ACT domain
LIU_04460, LIU_04465, LIU_04470, LIU_04475, LIU_04480 -> Mixed, incl. Helix-turn-helix, HxlR type, and Nucleoside-triphosphate diphosphatase activity
adk, LIU_02170, LIU_02175, LIU_02180, LIU_02185, gmk, priA, def1, fmt, LIU_02215, LIU_02220, LIU_02225, rsgA, LIU_02240, LIU_02245, mreD, apt, LIU_08340 -> Mixed, incl. Nucleoside monophosphate kinase activity, and Thiamine metabolism
LIU_06645, LIU_06650, LIU_06655, LIU_06660, LIU_06665, LIU_06670 -> Mixed, incl. Alpha/beta hydrolase fold, and Domain of unknown function DUF2179
LIU_02170, LIU_02175, LIU_02180, LIU_02185, priA, def1, fmt, LIU_02215, LIU_02220, LIU_02225 -> Mixed, incl. NusB family, and PASTA domain
LIU_01680, LIU_01685, LIU_01690, LIU_01725, LIU_01730, cas1, cas2, LIU_02785, LIU_02825, LIU_02830, LIU_02835, LIU_06765, atxA_1, LIU_06775, LIU_06780, LIU_06785, LIU_08135, LIU_08140, LIU_13375 -> Mixed, incl. M protein trans-acting positive regulator (MGA) HTH domain, and Response to virus
def1, fmt, LIU_02215, LIU_02220, LIU_02225 -> Mixed, incl. NusB family, and PASTA domain
LIU_01680, LIU_01685, LIU_01690, LIU_01725, LIU_01730, cas1, cas2, LIU_02785, LIU_06765, atxA_1, LIU_06775, LIU_06780, LIU_06785, LIU_13375 -> Mixed, incl. Response to virus, and M protein trans-acting positive regulator (MGA) HTH domain
LIU_01680, LIU_01685, LIU_01690, LIU_01725, LIU_01730 -> Mixed, incl. Pfam phage integrase family, and DNA integration
LIU_06765, atxA_1, LIU_06775, LIU_06780, LIU_06785, LIU_13375 -> Mixed, incl. M protein trans-acting positive regulator (MGA) HTH domain, and Isochorismatase-like
LIU_02900, LIU_02905, LIU_03790, LIU_03795, LIU_03800, LIU_03805, LIU_06365, yoeB, LIU_07970, LIU_07975, LIU_08030, LIU_08035, LIU_09605, LIU_09610, LIU_09615, yhhT_1, LIU_12930, LIU_12935, LIU_12940, LIU_13150, LIU_13155, LIU_13165, LIU_13170 -> Mixed, incl. Toxin-antitoxin system, RelE/ParE toxin domain superfamily, and Antitoxin Phd_YefM, type II toxin-antitoxin system
LIU_02900, LIU_02905, LIU_06365, yoeB, LIU_07970, LIU_07975, LIU_08030, LIU_08035, LIU_09605, LIU_09610, LIU_09615, yhhT_1, LIU_13150, LIU_13155, LIU_13165, LIU_13170 -> Mixed, incl. Toxin-antitoxin system, RelE/ParE toxin domain superfamily, and Antitoxin Phd_YefM, type II toxin-antitoxin system
LIU_06365, yoeB, LIU_07970, LIU_07975, LIU_09605, LIU_09610, LIU_09615 -> Toxin-antitoxin system, RelE/ParE toxin domain superfamily, and Antitoxin Phd_YefM, type II toxin-antitoxin system
LIU_02900, LIU_02905, yhhT_1, LIU_13165, LIU_13170 -> AI-2E family transporter, and Dimerisation domain of Zinc Transporter
LIU_03790, LIU_03795, LIU_03800, LIU_03805, LIU_12930, LIU_12935, LIU_12940 -> Mixed, incl. UmuC domain, and Flavodoxin-like fold
LIU_09620, LIU_09625, LIU_09630, LIU_10820, LIU_10825 -> Mixed, incl. tRNA endonuclease-like domain superfamily, and Single-stranded DNA binding
LIU_00235, LIU_00240, LIU_01190, LIU_01195, LIU_01630, LIU_01635, LIU_01640, LIU_01645, LIU_01650, LIU_01655, LIU_01660, LIU_01665, LIU_01670, LIU_01675, LIU_01825, LIU_01830, LIU_01835, LIU_01840, LIU_01845, LIU_01850, LIU_01855, LIU_01860, LIU_01865, LIU_01870, LIU_01875, LIU_01880, LIU_01885, LIU_02655, LIU_02660, LIU_03175, LIU_04370, LIU_04375, LIU_04380, LIU_04385, LIU_04390, LIU_04395, LIU_07130, LIU_07135, LIU_07145, LIU_07150, LIU_08180, LIU_09330, LIU_09335, LIU_09640, LIU_09645, LIU_09650, LIU_10580, LIU_10585, LIU_10590, LIU_10595, LIU_10600 -> Mixed, incl. Transposase activity, and DNA integration
LIU_00235, LIU_00240, LIU_01190, LIU_01195, LIU_02655, LIU_02660, LIU_03175, LIU_04370, LIU_04375, LIU_04380, LIU_04385, LIU_04390, LIU_04395, LIU_07130, LIU_07135, LIU_07145, LIU_07150, LIU_08180, LIU_09330, LIU_09335, LIU_09640, LIU_09645, LIU_09650, LIU_10580, LIU_10585, LIU_10590, LIU_10595, LIU_10600 -> Mixed, incl. Transposase activity, and DDE transposase sub-family
LIU_00235, LIU_00240, LIU_01190, LIU_01195, LIU_02655, LIU_02660, LIU_03175, LIU_04370, LIU_04375, LIU_04380, LIU_04385, LIU_04390, LIU_04395, LIU_07130, LIU_07135, LIU_07145, LIU_07150, LIU_09330, LIU_09335, LIU_09640, LIU_09645, LIU_09650 -> Mixed, incl. Transposase activity, and DDE transposase sub-family
LIU_01190, LIU_01195, LIU_03175, LIU_04370, LIU_04375, LIU_04380, LIU_04385, LIU_04390, LIU_04395, LIU_07130, LIU_07135, LIU_09330, LIU_09335, LIU_09640, LIU_09645, LIU_09650 -> Mixed, incl. Transposase activity, and DDE transposase sub-family
LIU_01190, LIU_01195, LIU_03175, LIU_07130, LIU_07135, LIU_09330, LIU_09335, LIU_09640, LIU_09645, LIU_09650 -> DDE transposase sub-family, and Transposase activity
LIU_01190, LIU_01195, LIU_03175, LIU_09330, LIU_09335 -> DDE transposase sub-family, and Transposase activity
LIU_04375, LIU_04380, LIU_04385, LIU_04390, LIU_04395 -> Mixed, incl. Transposase, and HTH-like domain
LIU_10580, LIU_10585, LIU_10590, LIU_10595, LIU_10600 -> Mixed, incl. Transposase, and HTH-like domain
LIU_01630, LIU_01635, LIU_01640, LIU_01645, LIU_01650, LIU_01655, LIU_01660, LIU_01665, LIU_01670, LIU_01675, LIU_01825, LIU_01830, LIU_01835, LIU_01840, LIU_01845, LIU_01850, LIU_01855, LIU_01860, LIU_01865, LIU_01870, LIU_01875, LIU_01880, LIU_01885 -> Mostly uncharacterized, incl. Aerobic respiration, and DNA replication, synthesis of RNA primer
LIU_01825, LIU_01830, LIU_01835, LIU_01840, LIU_01845, LIU_01850, LIU_01855, LIU_01860, LIU_01865, LIU_01870 -> Mixed, incl. Aerobic respiration, and Phage integrase, N-terminal SAM-like domain
